# Lipid metabolism > glycerolipid metabolism > glycerolipid degradation > phospholipase activities > phospholipase A2 activities > phospholipase A2 (sPLA2)

Organism: Beta vulgaris subsp. vulgaris
Source: MapMan bin assignment (MapMan store resource 534)

Genes assigned to this bin (2):
- bv_004730_eymh
- bv8_198160_ypsg

Identifier: 5.2.10.2.2.1
Parent bin: Lipid metabolism > glycerolipid metabolism > glycerolipid degradation > phospholipase activities > phospholipase A2 activities
